One subsystem of EMBL GEMs Brachyspira hyodysenteriae ATCC 27164 B 78, a genome-scale metabolic model of Brachyspira hyodysenteriae ATCC 27164 B 78: 3 reactions and 2 genes.
The model file names no subsystems; reactions are grouped by the subsystem or pathway that their identifiers have in BiGG, VMH, KEGG or MetaCyc, so a group may be only a fragment of its pathway.

reaction | equation | compartment | EC | gene rule | PMID
Phenylacetate-CoA ligase (indoleacetate) | ATP + CoA + Indole 3 acetate → AMP + Diphosphate + S-2-(indol-3-yl)acetyl-CoA | cytosol | - | - | -
Pyridoxal-5-phosphate synthase | Glyceraldehyde 3-phosphate + L-Glutamine + Alpha-D-Ribose 5-phosphate → L-Glutamate + H+ + 3 H2O + Phosphate + Pyridoxal 5'-phosphate | cytosol | - | - | -
Ornithine transacetylase | N2-Acetyl-L-ornithine + L-Glutamate ⇌ N-Acetyl-L-glutamate + Ornithine | cytosol | 2.3.1.35 | argJ or BHYOB78_RS03125 or argJ | -

Subsystem: Amino Acid Metabolism